5-phospho-alpha-D-ribose 1-diphosphate biosynthesis in Salicibibacter cibarius

Class: Metabolic intermediate biosynthesis. Proteins placed by automatic annotation (unreviewed entries).

Sub-pathway: 5-phospho-alpha-D-ribose 1-diphosphate from D-ribose 5-phosphate (route I)
Step 1 of 1: ribose-phosphate diphosphokinase (EC 2.7.6.1). Genes: prs (HUG15_00645, A0A7T6YZR6), prs (HUG15_03820, A0A7T6Z1Y7)
  D-ribose 5-phosphate + ATP = 5-phospho-alpha-D-ribose 1-diphosphate + AMP + H(+) [RHEA:15609]

Not placed at a step:
Member: phosphopentomutase (EC 5.4.2.7). Genes: deoB (HUG15_10560, A0A7T6Z2U5)
  alpha-D-ribose 1-phosphate = D-ribose 5-phosphate [RHEA:18793]
  2-deoxy-alpha-D-ribose 1-phosphate = 2-deoxy-D-ribose 5-phosphate [RHEA:27658]
